AGORA2 Campylobacter jejuni NCTC11351: Pyruvate metabolism
Organism: Campylobacter jejuni NCTC11351
10 reactions and 8 genes.

- Acetyl-CoA + Carboxybiotin-carboxyl-carrier protein -> Holocarboxylase (biotin covalent bound to Lys residue of apoC) + Malonyl-CoA in the cytosol. Acetyl-CoA:carbon-dioxide ligase (ADP-forming) (EC 6.4.1.2), encoded by Campylobacter_jejuni_NCTC11351__.RAST.CDS.134 and Campylobacter_jejuni_NCTC11351__.RAST.CDS.447.
- Acetate + ATP <-> Acetyl phosphate + ADP in the cytosol. acetate kinase (EC 2.7.2.1), encoded by Campylobacter_jejuni_NCTC11351__.RAST.CDS.670.
- Acetyl-CoA + hydrogenphosphate <-> Acetyl phosphate + Coenzyme A in the cytosol. phosphotransacetylase (EC 2.3.1.8), encoded by Campylobacter_jejuni_NCTC11351__.RAST.CDS.669.
- D-Glyceraldehyde + proton + Nicotinamide adenine dinucleotide - reduced <-> Glycerol + Nicotinamide adenine dinucleotide in the cytosol. alcohol dehydrogenase (glycerol) (EC 1.1.1.1), encoded by Campylobacter_jejuni_NCTC11351__.RAST.CDS.1667.
- D-lactate + Nicotinamide adenine dinucleotide <-> proton + Nicotinamide adenine dinucleotide - reduced + Pyruvate in the cytosol. D-Lactate Dehydrogenase (EC 1.1.1.28), no gene assigned.
- Acetyl-CoA + Carbon dioxide + Reduced ferredoxin <-> Coenzyme A + Oxidized ferredoxin + proton + Pyruvate in the cytosol. Pyruvate-flavodoxin oxidoreductase (EC 1.2.7.-) (EC 1.2.7.1), encoded by Campylobacter_jejuni_NCTC11351__.RAST.CDS.1592.
- 2 Ferricytochrome c + L-lactate -> 2 Ferrocytochrome C + 2 proton + Pyruvate in the cytosol. L-Lactate dehydrogenase, irreversible, encoded by Campylobacter_jejuni_NCTC11351__.RAST.CDS.1277.
- L-lactate + Ubiquinone-8 -> Pyruvate + Ubiquinol-8 in the cytosol. L-Lactate dehydrogenase (ubiquinone) (EC 1.1.2.3), encoded by Campylobacter_jejuni_NCTC11351__.RAST.CDS.1277.
- L-lactate + Menaquinone 8 -> Menaquinol 8 + Pyruvate in the cytosol. L-Lactate dehydrogenase (menaquinone) (EC 1.1.2.3), encoded by Campylobacter_jejuni_NCTC11351__.RAST.CDS.1277.
- L-malate + Nicotinamide adenine dinucleotide phosphate -> Carbon dioxide + Nicotinamide adenine dinucleotide phosphate - reduced + Pyruvate in the cytosol. Malic Enzyme (NADP) (EC 1.1.1.40), encoded by Campylobacter_jejuni_NCTC11351__.RAST.CDS.1397.